IMP biosynthesis via salvage pathway in Methanocella conradii HZ254

Class: Purine metabolism. Proteins placed by automatic annotation (unreviewed entries).

Sub-pathway: IMP from hypoxanthine
Step 1 of 1: hypoxanthine phosphoribosyltransferase (EC 2.4.2.8). Genes: apt (Mtc_0698, H8I8I6)
  GMP + diphosphate = guanine + 5-phospho-alpha-D-ribose 1-diphosphate [RHEA:25424]
  IMP + diphosphate = hypoxanthine + 5-phospho-alpha-D-ribose 1-diphosphate [RHEA:17973]
